Sphingobium sp. Cam5-1

Carbohydrate-active enzymes of this genome, by CAZy family (locus or protein name [GenBank protein]).
Taxonomy ID: 2789327
Lineage: cellular organisms; Bacteria; Pseudomonadati; Pseudomonadota; Alphaproteobacteria; Sphingomonadales; Sphingobiaceae; Sphingobium; unclassified Sphingobium
Glycoside Hydrolases (GH) in 41 proteins; GlycosylTransferases (GT) in 53 proteins; Polysaccharide Lyases (PL) in 3 proteins; Carbohydrate Esterases (CE) in 1 proteins; Carbohydrate-Binding Modules (CBM) in 1 proteins

GH1
  IZV00_17200 [QPI74624.1]
GH3
  IZV00_10230 [QPI72264.1]
  IZV00_14795 [QPI74975.1]
  IZV00_01255 (NagZ) [QPI73178.1]
  IZV00_02475 [QPI73386.1]
  IZV00_02455 [QPI74246.1]
GH5
  IZV00_15770 [QPI75150.1]
GH10
  IZV00_04470 [QPI73737.1]
GH15
  IZV00_03730 [QPI73605.1]
GH16
  IZV00_04455 [QPI73734.1]
GH18+CE4+GT2
  IZV00_15795 [QPI75153.1]
GH23
  IZV00_13575 [QPI72848.1]
  IZV00_08915 [QPI72036.1]
  IZV00_09950 [QPI72217.1]
  IZV00_19345 [QPI75601.1]
  IZV00_19895 [QPI75414.1]
  IZV00_02515 [QPI74249.1]
  IZV00_08415 [QPI74355.1]
  IZV00_04815 [QPI73796.1]
GH25
  IZV00_06435 [QPI74075.1]
GH35
  IZV00_02385 [QPI73372.1]
GH39
  IZV00_02460 [QPI74247.1]
  IZV00_02400 [QPI74244.1]
GH43
  IZV00_15355 [QPI75268.1]
  IZV00_06415 [QPI74071.1]
GH43+CBM32
  IZV00_02395 [QPI73374.1]
GH78
  IZV00_14810 [QPI74977.1]
GH79
  IZV00_02370 [QPI73369.1]
GH102
  IZV00_00040 [QPI72957.1]
GH103
  IZV00_05180 [QPI73860.1]
GH106
  IZV00_14800 [QPI74976.1]
  IZV00_17210 [QPI74626.1]
  IZV00_02405 [QPI73375.1]
GH108
  IZV00_13310 [QPI72806.1]
GH136
  IZV00_14645 [QPI74949.1]
GH176
  IZV00_07630 [QPI74339.1]
GH186
  IZV00_08895 [QPI72032.1]
GHnc
  IZV00_15875 [QPI75169.1]
  IZV00_15350 [QPI75073.1]
  IZV00_20730 [QPI75701.1]
  IZV00_15840 [QPI75162.1]
GT2
  IZV00_08900 (MdoH) [QPI72033.1]
  IZV00_10180 [QPI72255.1]
  IZV00_08390 [QPI71944.1]
  IZV00_08665 [QPI71991.1]
  IZV00_08625 [QPI71985.1]
  IZV00_08670 [QPI71992.1]
  IZV00_08650 [QPI71988.1]
  IZV00_09045 [QPI72061.1]
  IZV00_04555 [QPI73753.1]
  IZV00_04480 [QPI73739.1]
  IZV00_04385 [QPI73722.1]
  IZV00_04460 [QPI73735.1]
  IZV00_06570 [QPI74099.1]
  IZV00_04485 [QPI73740.1]
  IZV00_04475 [QPI73738.1]
GT4
  IZV00_13975 [QPI72918.1]
  IZV00_07625 [QPI71813.1]
  IZV00_13980 [QPI72919.1]
  IZV00_12520 [QPI72668.1]
  IZV00_10455 [QPI72303.1]
  IZV00_00900 [QPI73111.1]
  IZV00_12535 [QPI72670.1]
  IZV00_10820 [QPI72370.1]
  IZV00_00875 [QPI73108.1]
  IZV00_14030 [QPI72927.1]
  IZV00_19800 (fragment) [QPI75397.1]
  IZV00_19825 [QPI75402.1]
  IZV00_19795 (fragment) [QPI75396.1]
  IZV00_13990 [QPI74460.1]
  IZV00_09055 [QPI74366.1]
  IZV00_06590 [QPI74103.1]
  IZV00_06365 [QPI74062.1]
  IZV00_04180 [QPI74278.1]
GT20
  IZV00_03725 (OtsA) [QPI73604.1]
GT22
  IZV00_08395 [QPI71945.1]
GT26
  IZV00_04500 [QPI73742.1]
GT28
  IZV00_01350 (MurG) [QPI73197.1]
GT51
  IZV00_10355 [QPI72287.1]
  IZV00_12270 [QPI72622.1]
  IZV00_06815 [QPI74141.1]
  IZV00_04400 (MtgA) [QPI73725.1]
GT107
  IZV00_00880 [QPI74221.1]
GT119
  IZV00_04580 (RodA) [QPI73756.1]
  IZV00_01345 (FtsW) [QPI73196.1]
GT121
  IZV00_04490 [QPI73741.1]
  IZV00_10460 [QPI72304.1]
GTnc
  IZV00_18995 (fragment) [QPI75539.1]
  IZV00_20315 (fragment) [QPI75710.1]
  IZV00_06555 [QPI74097.1]
  IZV00_01615 [QPI73245.1]
  IZV00_02585 (fragment) [QPI73404.1]
  IZV00_06705 [QPI74319.1]
PL1
  IZV00_13230 [QPI72791.1]
  IZV00_13970 [QPI72917.1]
PLnc
  IZV00_19820 [QPI75401.1]